# Flagellar assembly - Slackia exigua
KEGG pathway seig02040
Organism: Slackia exigua (Prokaryotes > Bacteria > Actinomycetota > Slackia)
Derived from the reference map by orthology, which does not show that the pathway is active here.
Only part of this genome's gene assignments is listed here.
Class: Cellular Processes > Cell motility

[Genes]
* rpoD (M1L65_04995): RNA polymerase primary sigma factor [K03086]
